# Nitrogen metabolism - Candidatus Brevifilum fermentans
KEGG pathway abat00910
Organism: Candidatus Brevifilum fermentans (Prokaryotes > Bacteria > Chloroflexota > Brevifilum)
The steps and any description are KEGG's general ones. This genome's genes are matched to them by orthology.
Only part of this genome's gene assignments is listed here.
Class: Metabolism > Energy metabolism

The biological process of the nitrogen cycle is a complex interplay among different microorganisms catalyzing different reactions, where nitrogen is found in various oxidation states ranging from +5 in nitrate to -3 in ammonia. The core nitrogen cycle involves four reduction pathways and two oxidation pathways. Nitrogen fixation is the process of reducing atmospheric molecular nitrogen to ammonia, a biologically useful reduced form incorporated into amino acids and other vital compounds. The ability of fixing atmospheric nitrogen by the nitrogenase enzyme complex is present in restricted prokaryotes (diazotrophs). The other reduction pathways are assimilatory nitrate reduction and dissimilatory nitrate reduction both for conversion to ammonia, and denitrification. Denitrification is a respiration in which nitrate or nitrite is reduced as a terminal electron acceptor under low oxygen or anoxic conditions, producing gaseous nitrogen compounds (N2, NO and N2O) to the atmosphere. The two oxidation pathways are nitrification and anaerobic ammonium oxidation (anammox). Nitrification is the oxidation of ammonia (NH3) with oxygen into nitrite followed by the oxidation of nitrite into nitrate. The first step is performed by ammonia-oxidizing microorganisms (e.g., Nitrosomonas and Nitrosococcus) and the second step by nitrite-oxidizing microorganisms (e.g., Nitrobacter). Anammox is a biochemical process of oxidizing ammonium (NH4+) into dinitrogen gas (N2) using nitrite as an electron acceptor. It occurs in the anammoxosome, a membrane bound compartment inside the cytoplasm, of anammox bacteria (e.g., Planctomycetes).

Reactions:
- Carbamoyl phosphate => Carbamate. ATP + Carbamate <=> ADP + Carbamoyl phosphate (R01395, EC 2.7.2.2). Catalysed by carbamate kinase: yahI (CFX1CAM_0353).
- L-Glutamate <=> Ammonia. L-Glutamate + NAD+ + H2O <=> 2-Oxoglutarate + Ammonia + NADH + H+ (R00243, EC 1.4.1.2). Catalysed by glutamate dehydrogenase: gdhA (CFX1CAM_0132).
- L-Glutamate <=> Ammonia. L-Glutamate + NADP+ + H2O <=> 2-Oxoglutarate + Ammonia + NADPH + H+ (R00248, EC 1.4.1.13). Catalysed by glutamate synthase (NADPH) small chain: CFX1CAM_1628.
- L-Glutamine => L-Glutamate. 2 L-Glutamate + NADP+ <=> L-Glutamine + 2-Oxoglutarate + NADPH + H+ (R00114, EC 1.4.1.13). Catalysed by glutamate synthase (NADPH) small chain: CFX1CAM_1628.
- Hydroxylamine => Ammonia. Ammonia + NAD+ + H2O <=> Hydroxylamine + NADH + H+ (R00143, EC 1.7.99.1). Catalysed by hydroxylamine reductase: hcp (CFX1CAM_0418).
